Glutathione metabolism in Methylobacterium oryzihabitans

Class: Sulfur metabolism. Proteins placed by automatic annotation (unreviewed entries).

Member: gamma-glutamyltransferase (EC 2.3.2.2); glutathione gamma-glutamate hydrolase (EC 3.4.19.13). Genes: ggt (EOE48_10750, A0A3S2XMN6)
  an N-terminal (5-L-glutamyl)-[peptide] + an alpha-amino acid = 5-L-glutamyl amino acid + an N-terminal L-alpha-aminoacyl-[peptide] [RHEA:23904]
  an S-substituted glutathione + H2O = an S-substituted L-cysteinylglycine + L-glutamate [RHEA:59468]
  glutathione + H2O = L-cysteinylglycine + L-glutamate [RHEA:28807]
Member: glutathione gamma-glutamate hydrolase (EC 3.4.19.13); gamma-glutamyltransferase (EC 2.3.2.2). Genes: ggt (EOE48_06845, A0A3S2VAC1)
  an S-substituted glutathione + H2O = an S-substituted L-cysteinylglycine + L-glutamate [RHEA:59468]
  glutathione + H2O = L-cysteinylglycine + L-glutamate [RHEA:28807]
  an N-terminal (5-L-glutamyl)-[peptide] + an alpha-amino acid = 5-L-glutamyl amino acid + an N-terminal L-alpha-aminoacyl-[peptide] [RHEA:23904]
